Complex: Predicted complex AR-CDH2-CTNNB1-MTERF2 and others
Organism: Homo sapiens
Complex Portal accession: CPX-17387

Components:
NR3C1 (Glucocorticoid receptor, UniProt P04150)
AR (Androgen receptor, UniProt P10275)
CDH2 (Cadherin-2, UniProt P19022)
ZBTB25 (Zinc finger and BTB domain-containing protein 25, UniProt P24278)
CTNNB1 (Catenin beta-1, UniProt P35222)
MTERF2 (Transcription termination factor 2, mitochondrial, UniProt Q49AM1)
ZFP82 (Zinc finger protein 82 homolog, UniProt Q8N141)
ZNF639 (Zinc finger protein 639, UniProt Q9UID6)

hu.MAP: huMAP3_12009.1
Evidence: machine learning method evidence used in automatic assertion (ECO:0008004)